Gut microbiome atlas model msp_1252: Steroid hormone biosynthesis
Organism: unclassified RF39 Mollicutes (metagenomic species pangenome msp_1252)
4 reactions.
The model file names no subsystems; reactions are grouped by the subsystem or pathway that their identifiers have in BiGG, VMH, KEGG or MetaCyc, so a group may be only a fragment of its pathway.

reaction | equation | compartment | EC | gene rule | PMID
Cortolone:NAD+ oxidoreductase | NADH + H+ + Urocortisone → NAD + Cortolone | cytosol | 1.1.1.53 | - | -
Cortol:NAD+ oxidoreductase | NADH + H+ + Urocortisol → NAD + Cortol | cytosol | 1.1.1.53 | - | -
3alpha,20alpha,21-Trihydroxy-5beta-pregnane-11-one:NAD+ | NADH + H+ + 5beta-Pregnane-3alpha,21-diol-11,20-dione → NAD + 3alpha,20alpha,21-Trihydroxy-5beta-pregnane-11-one | cytosol | 1.1.1.53 | - | -
Pregnanediol:NAD+ oxidoreductase | NADH + H+ + 3alpha-Hydroxy-5beta-pregnane-20-one → NAD + Diol | cytosol | 1.1.1.53 | - | -